Citrate cycle (TCA cycle) - Azospirillum thiophilum
KEGG pathway ati00020
Organism: Azospirillum thiophilum (Prokaryotes > Bacteria > Alphaproteobacteria > Azospirillum)
The steps and any description are KEGG's general ones. This genome's genes are matched to them by orthology.
Class: Metabolism > Carbohydrate metabolism

The citrate cycle (TCA cycle, Krebs cycle) is an important aerobic pathway for the final steps of the oxidation of carbohydrates and fatty acids. The cycle starts with acetyl-CoA, the activated form of acetate, derived from glycolysis and pyruvate oxidation for carbohydrates and from beta oxidation of fatty acids. The two-carbon acetyl group in acetyl-CoA is transferred to the four-carbon compound of oxaloacetate to form the six-carbon compound of citrate. In a series of reactions two carbons in citrate are oxidized to CO2 and the reaction pathway supplies NADH for use in the oxidative phosphorylation and other metabolic processes. The pathway also supplies important precursor metabolites including 2-oxoglutarate. At the end of the cycle the remaining four-carbon part is transformed back to oxaloacetate. According to the genome sequence data, many organisms seem to lack genes for the full cycle, but contain genes for specific segments.

Citrate cycle (TCA cycle, Krebs cycle) (module M00009, complete in this genome)
Step 1: Acetyl-CoA + Oxaloacetate <=> Citrate. Citrate + CoA <=> Acetyl-CoA + H2O + Oxaloacetate (R00351, EC 2.3.3.1, 2.3.3.5). Catalysed by citrate synthase: gltA (AL072_12605), AL072_18825, AL072_22395, gltA (AL072_28835); 2-methylcitrate synthase: AL072_10155.
Step 2: Citrate <=> Isocitrate. Citrate <=> cis-Aconitate + H2O (R01325, EC 4.2.1.3). Catalysed by aconitate hydratase 2 / 2-methylisocitrate dehydratase: AL072_16720; aconitate hydratase A / 2-methylisocitrate dehydratase: AL072_06765. Then: Isocitrate <=> cis-Aconitate + H2O (R01900, EC 4.2.1.3). Catalysed by aconitate hydratase 2 / 2-methylisocitrate dehydratase: AL072_16720; aconitate hydratase A / 2-methylisocitrate dehydratase: AL072_06765. Alternatively: Citrate <=> Isocitrate (R01324, EC 4.2.1.3). Catalysed by aconitate hydratase 2 / 2-methylisocitrate dehydratase: AL072_16720; aconitate hydratase A / 2-methylisocitrate dehydratase: AL072_06765.
Step 3: Isocitrate => 2-Oxoglutarate. Isocitrate + NADP+ <=> Oxalosuccinate + NADPH + H+ (R01899, EC 1.1.1.42). Catalysed by isocitrate dehydrogenase: AL072_11325, AL072_11360. Then: Oxalosuccinate <=> 2-Oxoglutarate + CO2 (R00268, EC 1.1.1.42). Catalysed by isocitrate dehydrogenase: AL072_11325, AL072_11360. Alternatively: Isocitrate + NADP+ <=> 2-Oxoglutarate + CO2 + NADPH + H+ (R00267, EC 1.1.1.42). Catalysed by isocitrate dehydrogenase: AL072_11325, AL072_11360.
Step 4: 2-Oxoglutarate + Enzyme N6-(lipoyl)lysine => [Dihydrolipoyllysine-residue succinyltransferase] S-succinyldihydrolipoyllysine. 2-Oxoglutarate + Thiamin diphosphate <=> 3-Carboxy-1-hydroxypropyl-ThPP + CO2 (R00621, EC 1.2.4.2). Catalysed by 2-oxoglutarate dehydrogenase E1 component: sucA (AL072_02330), AL072_22090. Then: 3-Carboxy-1-hydroxypropyl-ThPP + Enzyme N6-(lipoyl)lysine <=> [Dihydrolipoyllysine-residue succinyltransferase] S-succinyldihydrolipoyllysine + Thiamin diphosphate (R03316, EC 1.2.4.2). Catalysed by 2-oxoglutarate dehydrogenase E1 component: sucA, AL072_22090. Alternatively: 2-Oxoglutarate + Enzyme N6-(lipoyl)lysine <=> [Dihydrolipoyllysine-residue succinyltransferase] S-succinyldihydrolipoyllysine + CO2 (R01700, EC 1.2.4.2). Catalysed by 2-oxoglutarate dehydrogenase E1 component: sucA, AL072_22090.
Step 5: [Dihydrolipoyllysine-residue succinyltransferase] S-succinyldihydrolipoyllysine <=> Succinyl-CoA + Enzyme N6-(dihydrolipoyl)lysine. Succinyl-CoA + Enzyme N6-(dihydrolipoyl)lysine <=> CoA + [Dihydrolipoyllysine-residue succinyltransferase] S-succinyldihydrolipoyllysine (R02570, EC 2.3.1.61). Catalysed by 2-oxoglutarate dehydrogenase E2 component (dihydrolipoamide succinyltransferase): AL072_02335.
Step 6: Enzyme N6-(dihydrolipoyl)lysine <=> Enzyme N6-(lipoyl)lysine. Enzyme N6-(dihydrolipoyl)lysine + NAD+ <=> Enzyme N6-(lipoyl)lysine + NADH + H+ (R07618, EC 1.8.1.4). Catalysed by dihydrolipoyl dehydrogenase: AL072_06405, AL072_12245, AL072_18795.
Step 7: Succinyl-CoA <=> Succinate. ATP + Succinate + CoA <=> ADP + Orthophosphate + Succinyl-CoA (R00405, EC 6.2.1.5). Catalysed by succinyl-CoA synthetase alpha subunit: AL072_02325, AL072_20755; succinyl-CoA synthetase beta subunit: sucC (AL072_02320), sucC (AL072_20760).
Step 8: Succinate <=> Fumarate. Quinone + Succinate <=> Hydroquinone + Fumarate (R02164, EC 1.3.5.1). Catalysed by succinate dehydrogenase flavoprotein subunit: AL072_03885; succinate dehydrogenase iron-sulfur subunit: AL072_03890; succinate dehydrogenase cytochrome b subunit: AL072_03875; succinate dehydrogenase membrane anchor subunit: AL072_03880.
Step 9: Fumarate <=> (S)-Malate. (S)-Malate <=> Fumarate + H2O (R01082, EC 4.2.1.2). Catalysed by fumarate hydratase, class I: AL072_28115; fumarate hydratase, class II: AL072_11025.
Step 10: (S)-Malate <=> Oxaloacetate. (S)-Malate + NAD+ <=> Oxaloacetate + NADH + H+ (R00342, EC 1.1.1.37). Catalysed by malate dehydrogenase: AL072_02315.

Pyruvate oxidation, pyruvate => acetyl-CoA (module M00307, complete in this genome)
Step 1: Pyruvate + Thiamin diphosphate => 2-(alpha-Hydroxyethyl)thiamine diphosphate. Pyruvate + Thiamin diphosphate <=> 2-(alpha-Hydroxyethyl)thiamine diphosphate + CO2 (R00014, EC 1.2.4.1). Catalysed by pyruvate dehydrogenase E1 component subunit alpha: AL072_12265; pyruvate dehydrogenase E1 component subunit beta: AL072_12260; pyruvate dehydrogenase E1 component: AL072_28090.
Step 2: 2-(alpha-Hydroxyethyl)thiamine diphosphate + Enzyme N6-(lipoyl)lysine <=> [Dihydrolipoyllysine-residue acetyltransferase] S-acetyldihydrolipoyllysine + Thiamin diphosphate (R03270, EC 1.2.4.1). Catalysed by pyruvate dehydrogenase E1 component subunit alpha: AL072_12265; pyruvate dehydrogenase E1 component subunit beta: AL072_12260; pyruvate dehydrogenase E1 component: AL072_28090.
Step 3: [Dihydrolipoyllysine-residue acetyltransferase] S-acetyldihydrolipoyllysine <=> Acetyl-CoA + Enzyme N6-(dihydrolipoyl)lysine. Acetyl-CoA + Enzyme N6-(dihydrolipoyl)lysine <=> CoA + [Dihydrolipoyllysine-residue acetyltransferase] S-acetyldihydrolipoyllysine (R02569, EC 2.3.1.12). Catalysed by pyruvate dehydrogenase E2 component (dihydrolipoyllysine-residue acetyltransferase): AL072_00340, AL072_12255.
  Alternative to steps 1-3: Pyruvate => Acetyl-CoA. Pyruvate + CoA + NAD+ <=> Acetyl-CoA + CO2 + NADH + H+ (R00209, EC 1.2.1.104). Catalysed by pyruvate dehydrogenase E1 component subunit alpha: AL072_12265; pyruvate dehydrogenase E1 component subunit beta: AL072_12260; pyruvate dehydrogenase E1 component: AL072_28090; dihydrolipoyl dehydrogenase: AL072_06405, AL072_12245, AL072_18795; pyruvate dehydrogenase E2 component (dihydrolipoyllysine-residue acetyltransferase): AL072_00340, AL072_12255. Alternatively: 2 Reduced ferredoxin + Acetyl-CoA + CO2 + 2 H+ <=> 2 Oxidized ferredoxin + Pyruvate + CoA (R01196, EC 1.2.7.1). Catalysed by pyruvate-ferredoxin/flavodoxin oxidoreductase: AL072_16640. Alternatively: Pyruvate + CoA + Oxidized flavodoxin <=> Acetyl-CoA + CO2 + Reduced flavodoxin (R10866, EC 1.2.8.1). Catalysed by pyruvate-ferredoxin/flavodoxin oxidoreductase: AL072_16640.
Step 4: Enzyme N6-(dihydrolipoyl)lysine <=> Enzyme N6-(lipoyl)lysine. Reaction R07618 (AL072_06405, AL072_12245, AL072_18795), as in step 6 of module M00009.

Further reactions
  Oxaloacetate => Phosphoenolpyruvate. GTP + Oxaloacetate <=> GDP + Phosphoenolpyruvate + CO2 (R00431, EC 4.1.1.32). Catalysed by phosphoenolpyruvate carboxykinase (GTP): AL072_04265.
  Oxaloacetate => Phosphoenolpyruvate. ITP + Oxaloacetate <=> IDP + Phosphoenolpyruvate + CO2 (R00726, EC 4.1.1.32). Catalysed by phosphoenolpyruvate carboxykinase (GTP): AL072_04265.

Modules complete in this genome
  Citrate cycle, first carbon oxidation, oxaloacetate => 2-oxoglutarate (M00010)
  Citrate cycle, second carbon oxidation, 2-oxoglutarate => oxaloacetate (M00011)
  Gluconeogenesis, oxaloacetate => fructose-6P (M00003)
  Citrate cycle (TCA cycle, Krebs cycle) (M00009)
  Pyruvate oxidation, pyruvate => acetyl-CoA (M00307)
  Methylcitrate cycle (M00982)
